Organism: Juglans regia
Source: PlantRegMap
Method: promoter scan with the factor's binding motif, no further support

Genes with the motif in their promoter (126):
WALNUT_00000554, WALNUT_00000685, WALNUT_00000772, WALNUT_00000869, WALNUT_00000886, WALNUT_00000944, WALNUT_00000997, WALNUT_00001027, WALNUT_00002080, WALNUT_00002168, WALNUT_00002486, WALNUT_00002548, WALNUT_00002672, WALNUT_00002779, WALNUT_00002990, WALNUT_00003505, WALNUT_00003516, WALNUT_00003651, WALNUT_00004104, WALNUT_00004175, WALNUT_00004420, WALNUT_00004814, WALNUT_00005189, WALNUT_00006362, WALNUT_00006482,
WALNUT_00006486, WALNUT_00006635, WALNUT_00007203, WALNUT_00007274, WALNUT_00007362, WALNUT_00007688, WALNUT_00008018, WALNUT_00008075, WALNUT_00008082, WALNUT_00008146, WALNUT_00008482, WALNUT_00008948, WALNUT_00008997, WALNUT_00009397, WALNUT_00010075, WALNUT_00010146, WALNUT_00010219, WALNUT_00010237, WALNUT_00010588, WALNUT_00010589, WALNUT_00010633, WALNUT_00010760, WALNUT_00010802, WALNUT_00011082, WALNUT_00011143,
WALNUT_00011545, WALNUT_00011576, WALNUT_00012373, WALNUT_00012398, WALNUT_00012424, WALNUT_00012644, WALNUT_00012698, WALNUT_00012740, WALNUT_00012780, WALNUT_00013055, WALNUT_00013230, WALNUT_00013769, WALNUT_00014104, WALNUT_00014463, WALNUT_00014465, WALNUT_00014678, WALNUT_00014716, WALNUT_00015126, WALNUT_00015156, WALNUT_00015284, WALNUT_00015291, WALNUT_00015736, WALNUT_00016533, WALNUT_00016638, WALNUT_00016700,
WALNUT_00017644, WALNUT_00017680, WALNUT_00017700, WALNUT_00017896, WALNUT_00018418, WALNUT_00018485, WALNUT_00018771, WALNUT_00019018, WALNUT_00019140, WALNUT_00019171, WALNUT_00019191, WALNUT_00019271, WALNUT_00019873, WALNUT_00020277, WALNUT_00020917, WALNUT_00021743, WALNUT_00022267, WALNUT_00022428, WALNUT_00022438, WALNUT_00022749, WALNUT_00022806, WALNUT_00022941, WALNUT_00023107, WALNUT_00023259, WALNUT_00023438,
WALNUT_00023748, WALNUT_00023916, WALNUT_00024000, WALNUT_00024323, WALNUT_00024918, WALNUT_00025087, WALNUT_00025361, WALNUT_00025489, WALNUT_00025898, WALNUT_00025974, WALNUT_00026286, WALNUT_00026881, WALNUT_00027135, WALNUT_00027154, WALNUT_00027188, WALNUT_00027737, WALNUT_00027743, WALNUT_00027825, WALNUT_00027959, WALNUT_00028228, WALNUT_00028844, WALNUT_00028912, WALNUT_00029903, WALNUT_00030420, WALNUT_00030501,
WALNUT_00031299

Regulon: WALNUT_00006379 targets
